Purine metabolism - Thermoanaerobacter wiegelii
KEGG pathway twi00230
Organism: Thermoanaerobacter wiegelii (Prokaryotes > Bacteria > Clostridia > Thermoanaerobacter)
Derived from the reference map by orthology, which does not show that the pathway is active here.
Class: Metabolism > Nucleotide metabolism

Guanine ribonucleotide biosynthesis, IMP => GDP,GTP (module M00050, complete in this genome)
(1) IMP => Xanthosine 5'-phosphate. IMP + NAD+ + H2O <=> Xanthosine 5'-phosphate + NADH + H+ (R01130, EC 1.1.1.205). Catalysed by IMP dehydrogenase: Thewi_0666.
(2) Xanthosine 5'-phosphate => GMP. ATP + Xanthosine 5'-phosphate + Ammonia <=> AMP + Diphosphate + GMP (R01230, EC 6.3.5.2). Catalysed by GMP synthase (glutamine-hydrolysing): Thewi_0667. Alternatively: ATP + Xanthosine 5'-phosphate + L-Glutamine + H2O <=> AMP + Diphosphate + GMP + L-Glutamate (R01231, EC 6.3.5.2). Catalysed by GMP synthase (glutamine-hydrolysing): Thewi_0667.
(3) GMP <=> GDP. ATP + GMP <=> ADP + GDP (R00332, EC 2.7.4.8). Catalysed by guanylate kinase: Thewi_1464.
(4) GDP <=> GTP. ATP + GDP <=> ADP + GTP (R00330, EC 2.7.4.6). Catalysed by nucleoside-diphosphate kinase: Thewi_0868.

Adenine ribonucleotide biosynthesis, IMP => ADP,ATP (module M00049, complete in this genome)
(1) IMP => N6-(1,2-Dicarboxyethyl)-AMP. GTP + IMP + L-Aspartate <=> GDP + Orthophosphate + N6-(1,2-Dicarboxyethyl)-AMP (R01135, EC 6.3.4.4). Catalysed by adenylosuccinate synthase: Thewi_2668.
(2) N6-(1,2-Dicarboxyethyl)-AMP => AMP. N6-(1,2-Dicarboxyethyl)-AMP <=> Fumarate + AMP (R01083, EC 4.3.2.2). Catalysed by adenylosuccinate lyase: Thewi_1322.
(3) AMP <=> ADP. ATP + AMP <=> 2 ADP (R00127, EC 2.7.4.3). Catalysed by adenylate kinase: Thewi_2235.
(4) ADP <=> ATP. ATP + NDP <=> ADP + Nucleoside triphosphate (R00331, EC 2.7.4.6). Catalysed by nucleoside-diphosphate kinase: Thewi_0868.

De novo purine biosynthesis, PRPP + glutamine => IMP (module M00048, partly present)
(1) 5-Phospho-alpha-D-ribose 1-diphosphate + L-Glutamine => 5-Phosphoribosylamine. 5-Phosphoribosylamine + Diphosphate + L-Glutamate <=> L-Glutamine + 5-Phospho-alpha-D-ribose 1-diphosphate + H2O (R01072, EC 2.4.2.14). Catalysed by amidophosphoribosyltransferase: Thewi_0674.
(2) 5-Phosphoribosylamine => 5'-Phosphoribosylglycinamide. ATP + 5-Phosphoribosylamine + Glycine <=> ADP + Orthophosphate + 5'-Phosphoribosylglycinamide (R04144, EC 6.3.4.13). Catalysed by phosphoribosylamine---glycine ligase: Thewi_0678.
(3) 5'-Phosphoribosylglycinamide => 5'-Phosphoribosyl-N-formylglycinamide. 10-Formyltetrahydrofolate + 5'-Phosphoribosylglycinamide <=> Tetrahydrofolate + 5'-Phosphoribosyl-N-formylglycinamide (R04325, EC 2.1.2.2). Catalysed by phosphoribosylglycinamide formyltransferase 1: Thewi_0676.
(4) 5'-Phosphoribosyl-N-formylglycinamide => 2-(Formamido)-N1-(5'-phosphoribosyl)acetamidine. ATP + 5'-Phosphoribosyl-N-formylglycinamide + L-Glutamine + H2O <=> ADP + Orthophosphate + 2-(Formamido)-N1-(5'-phosphoribosyl)acetamidine + L-Glutamate (R04463, EC 6.3.5.3). Catalysed by phosphoribosylformylglycinamidine synthase subunit PurS: Thewi_0671; phosphoribosylformylglycinamidine synthase subunit PurQ / glutaminase: Thewi_0672; phosphoribosylformylglycinamidine synthase subunit PurL: Thewi_0673.
(5) 2-(Formamido)-N1-(5'-phosphoribosyl)acetamidine => Aminoimidazole ribotide. ATP + 2-(Formamido)-N1-(5'-phosphoribosyl)acetamidine <=> ADP + Orthophosphate + Aminoimidazole ribotide (R04208, EC 6.3.3.1). Catalysed by phosphoribosylformylglycinamidine cyclo-ligase: Thewi_0675.
(6) Aminoimidazole ribotide => 5-Carboxyamino-1-(5-phospho-D-ribosyl)imidazole. Reaction R07404. No gene is listed for this step.
(7) 5-Carboxyamino-1-(5-phospho-D-ribosyl)imidazole <=> 1-(5-Phospho-D-ribosyl)-5-amino-4-imidazolecarboxylate (R07405, EC 5.4.99.18). Catalysed by 5-(carboxyamino)imidazole ribonucleotide mutase: Thewi_0669.
(8) 1-(5-Phospho-D-ribosyl)-5-amino-4-imidazolecarboxylate <=> 1-(5'-Phosphoribosyl)-5-amino-4-(N-succinocarboxamide)-imidazole. ATP + 1-(5-Phospho-D-ribosyl)-5-amino-4-imidazolecarboxylate + L-Aspartate <=> ADP + Orthophosphate + 1-(5'-Phosphoribosyl)-5-amino-4-(N-succinocarboxamide)-imidazole (R04591, EC 6.3.2.6). Catalysed by phosphoribosylaminoimidazole-succinocarboxamide synthase: Thewi_0670.
(9) 1-(5'-Phosphoribosyl)-5-amino-4-(N-succinocarboxamide)-imidazole <=> 1-(5'-Phosphoribosyl)-5-amino-4-imidazolecarboxamide. 1-(5'-Phosphoribosyl)-5-amino-4-(N-succinocarboxamide)-imidazole <=> Fumarate + 1-(5'-Phosphoribosyl)-5-amino-4-imidazolecarboxamide (R04559, EC 4.3.2.2). Catalysed by adenylosuccinate lyase: Thewi_1322.
(10) 1-(5'-Phosphoribosyl)-5-amino-4-imidazolecarboxamide => 1-(5'-Phosphoribosyl)-5-formamido-4-imidazolecarboxamide. 10-Formyltetrahydrofolate + 1-(5'-Phosphoribosyl)-5-amino-4-imidazolecarboxamide <=> Tetrahydrofolate + 1-(5'-Phosphoribosyl)-5-formamido-4-imidazolecarboxamide (R04560, EC 2.1.2.3). Catalysed by phosphoribosylaminoimidazolecarboxamide formyltransferase / IMP cyclohydrolase: Thewi_0677.
(11) 1-(5'-Phosphoribosyl)-5-formamido-4-imidazolecarboxamide <=> IMP. IMP + H2O <=> 1-(5'-Phosphoribosyl)-5-formamido-4-imidazolecarboxamide (R01127, EC 3.5.4.10). Catalysed by phosphoribosylaminoimidazolecarboxamide formyltransferase / IMP cyclohydrolase: Thewi_0677.

Deoxyribonucleotide biosynthesis, ADP/GDP/CDP/UDP => dATP/dGTP/dCTP/dUTP (module M00053, partly present)
(1) ADP => dADP. dADP + Thioredoxin disulfide + H2O <=> Thioredoxin + ADP (R02017, EC 1.17.4.1). Catalysed by ribonucleoside-diphosphate reductase alpha chain: Thewi_2302.
(2) dADP <=> dATP. ATP + dADP <=> ADP + dATP (R01137, EC 2.7.4.6). Catalysed by nucleoside-diphosphate kinase: Thewi_0868.
(3) New starting compound: GDP => dGDP. dGDP + Thioredoxin disulfide + H2O <=> GDP + Thioredoxin (R02019, EC 1.17.4.1). Catalysed by ribonucleoside-diphosphate reductase alpha chain: Thewi_2302.
(4) dGDP <=> dGTP. ATP + dGDP <=> ADP + dGTP (R01857, EC 2.7.4.6). Catalysed by nucleoside-diphosphate kinase: Thewi_0868.
(5) New starting compound: CDP => dCDP. dCDP + Thioredoxin disulfide + H2O <=> Thioredoxin + CDP (R02024, EC 1.17.4.1). Catalysed by ribonucleoside-diphosphate reductase alpha chain: Thewi_2302.
(6) dCDP => dCTP. ATP + dCDP <=> ADP + dCTP (R02326, EC 2.7.4.6). Catalysed by nucleoside-diphosphate kinase: Thewi_0868.
(7) New starting compound: UDP => dUDP. dUDP + Thioredoxin disulfide + H2O <=> Thioredoxin + UDP (R02018, EC 1.17.4.1). Catalysed by ribonucleoside-diphosphate reductase alpha chain: Thewi_2302.
(8) dUDP => dUTP. ATP + dUDP <=> ADP + dUTP (R02331, EC 2.7.4.6). Catalysed by nucleoside-diphosphate kinase: Thewi_0868.

Adenine ribonucleotide degradation, AMP => Urate (module M00958, partly present)
(1) AMP => IMP. Reaction R00181. No gene is listed for this step.
(2) IMP => Inosine. IMP + H2O <=> Inosine + Orthophosphate (R01126, EC 3.1.3.5). Catalysed by 5'/3'-nucleotidase: Thewi_1293; 2',3'-cyclic-nucleotide 2'-phosphodiesterase / 3'-nucleotidase / 5'-nucleotidase: Thewi_0397.
(3) From the substrate of step 1: AMP => Adenosine. AMP + H2O <=> Adenosine + Orthophosphate (R00183, EC 3.1.3.5). Catalysed by 5'/3'-nucleotidase: Thewi_1293; 2',3'-cyclic-nucleotide 2'-phosphodiesterase / 3'-nucleotidase / 5'-nucleotidase: Thewi_0397.
(4) Adenosine => Inosine. Adenosine + H2O <=> Inosine + Ammonia (R01560, EC 3.5.4.4). Catalysed by purine-nucleoside/S-methyl-5'-thioadenosine phosphorylase / adenosine deaminase: Thewi_0185.
(5) Inosine <=> Hypoxanthine. Inosine + Orthophosphate <=> Hypoxanthine + alpha-D-Ribose 1-phosphate (R01863, EC 2.4.2.1). Catalysed by purine-nucleoside phosphorylase: Thewi_1678; purine-nucleoside/S-methyl-5'-thioadenosine phosphorylase / adenosine deaminase: Thewi_0185.
(6) Hypoxanthine => Xanthine. Reaction R01768 or R01769. No gene is listed for this step.
(7) Xanthine => Urate. Reaction R02103 or R02107. No gene is listed for this step.

Guanine ribonucleotide degradation, GMP => Urate (module M00959, partly present)
(1) GMP => Guanosine. GMP + H2O <=> Guanosine + Orthophosphate (R01227, EC 3.1.3.5). Catalysed by 5'/3'-nucleotidase: Thewi_1293; 2',3'-cyclic-nucleotide 2'-phosphodiesterase / 3'-nucleotidase / 5'-nucleotidase: Thewi_0397.
(2) Guanosine <=> Guanine. Guanosine + Orthophosphate <=> Guanine + alpha-D-Ribose 1-phosphate (R02147, EC 2.4.2.1). Catalysed by purine-nucleoside phosphorylase: Thewi_1678; purine-nucleoside/S-methyl-5'-thioadenosine phosphorylase / adenosine deaminase: Thewi_0185.
(3) Guanine => Xanthine. Reaction R01676. No gene is listed for this step.
(4) Xanthine => Urate. Reaction R02103 or R02107. No gene is listed for this step.

Further reactions
* D-Ribose 5-phosphate => 5-Phospho-alpha-D-ribose 1-diphosphate. ATP + D-Ribose 5-phosphate <=> AMP + 5-Phospho-alpha-D-ribose 1-diphosphate (R01049, EC 2.7.6.1). Catalysed by ribose-phosphate pyrophosphokinase: Thewi_2577.
* 1-(5'-Phosphoribosyl)-5-amino-4-imidazolecarboxamide <=> 5-Amino-4-imidazolecarboxyamide. 1-(5'-Phosphoribosyl)-5-amino-4-imidazolecarboxamide + Diphosphate <=> 5-Amino-4-imidazolecarboxyamide + 5-Phospho-alpha-D-ribose 1-diphosphate (R04378, EC 2.4.2.7). Catalysed by adenine phosphoribosyltransferase: Thewi_1170.
* Hypoxanthine => IMP. IMP + Diphosphate <=> Hypoxanthine + 5-Phospho-alpha-D-ribose 1-diphosphate (R01132, EC 2.4.2.8). Catalysed by hypoxanthine phosphoribosyltransferase: Thewi_2335.
* Adenine <=> Deoxyadenosine. Deoxyadenosine + Orthophosphate <=> Adenine + 2-Deoxy-D-ribose 1-phosphate (R02557, EC 2.4.2.1). Catalysed by purine-nucleoside phosphorylase: Thewi_1678.
* dAMP <=> dADP. ATP + dAMP <=> ADP + dADP (R01547, EC 2.7.4.3). Catalysed by adenylate kinase: Thewi_2235.
* dAMP <=> Deoxyadenosine. dAMP + H2O <=> Deoxyadenosine + Orthophosphate (R02088, EC 3.1.3.5). Catalysed by 5'/3'-nucleotidase: Thewi_1293; 2',3'-cyclic-nucleotide 2'-phosphodiesterase / 3'-nucleotidase / 5'-nucleotidase: Thewi_0397.
* Deoxyinosine <=> Hypoxanthine. Deoxyinosine + Orthophosphate <=> Hypoxanthine + 2-Deoxy-D-ribose 1-phosphate (R02748, EC 2.4.2.1). Catalysed by purine-nucleoside phosphorylase: Thewi_1678.
* AMP <=> Adenine. AMP + Diphosphate <=> Adenine + 5-Phospho-alpha-D-ribose 1-diphosphate (R00190, EC 2.4.2.7). Catalysed by adenine phosphoribosyltransferase: Thewi_1170.
* Adenosine <=> Adenine. Adenosine + Orthophosphate <=> Adenine + alpha-D-Ribose 1-phosphate (R01561, EC 2.4.2.1). Catalysed by purine-nucleoside phosphorylase: Thewi_1678; purine-nucleoside/S-methyl-5'-thioadenosine phosphorylase / adenosine deaminase: Thewi_0185.
* Xanthine => Xanthosine 5'-phosphate. Xanthosine 5'-phosphate + Diphosphate <=> Xanthine + 5-Phospho-alpha-D-ribose 1-diphosphate (R02142, EC 2.4.2.8). Catalysed by hypoxanthine phosphoribosyltransferase: Thewi_2335.
* Xanthosine 5'-phosphate => Xanthosine. Xanthosine 5'-phosphate + H2O <=> Xanthosine + Orthophosphate (R02719, EC 3.1.3.5). Catalysed by 5'/3'-nucleotidase: Thewi_1293; 2',3'-cyclic-nucleotide 2'-phosphodiesterase / 3'-nucleotidase / 5'-nucleotidase: Thewi_0397.
* Xanthosine <=> Xanthine. Xanthosine + Orthophosphate <=> Xanthine + alpha-D-Ribose 1-phosphate (R02297, EC 2.4.2.1). Catalysed by purine-nucleoside phosphorylase: Thewi_1678.
* Carbamoyl phosphate => HCO3- + Ammonia. ATP + Ammonia + HCO3- <=> ADP + Carbamoyl phosphate + H2O (R00150, EC 2.7.2.2). Catalysed by carbamate kinase: Thewi_0604.
* P1,P4-Bis(5'-adenosyl)tetraphosphate => ADP. P1,P4-Bis(5'-adenosyl)tetraphosphate + H2O <=> 2 ADP (R00125, EC 3.6.1.41). Catalysed by bis(5'-nucleosyl)-tetraphosphatase (symmetrical): Thewi_1008.
* ATP => dATP. ATP + Formate <=> dATP + CO2 + H2O (R11634, EC 1.1.98.6). Catalysed by ribonucleoside-triphosphate reductase (formate): Thewi_1825.
* Guanine => GMP. GMP + Diphosphate <=> Guanine + 5-Phospho-alpha-D-ribose 1-diphosphate (R01229, EC 2.4.2.8). Catalysed by hypoxanthine phosphoribosyltransferase: Thewi_2335.
* dGTP => dGMP. dGTP + H2O <=> dGMP + Diphosphate (R01855, EC 3.6.1.-). Catalysed by XTP/dITP diphosphohydrolase: Thewi_0706.
* dGMP <=> Deoxyguanosine. dGMP + H2O <=> Deoxyguanosine + Orthophosphate (R01968, EC 3.1.3.5). Catalysed by 5'/3'-nucleotidase: Thewi_1293; 2',3'-cyclic-nucleotide 2'-phosphodiesterase / 3'-nucleotidase / 5'-nucleotidase: Thewi_0397.
* dGMP <=> dGDP. ATP + dGMP <=> ADP + dGDP (R02090, EC 2.7.4.8). Catalysed by guanylate kinase: Thewi_1464.
* N6-Succino-2-amino-2'-deoxyadenylate => dZMP. N6-Succino-2-amino-2'-deoxyadenylate <=> dZMP + Fumarate (R12851, EC 4.3.2.2). Catalysed by adenylosuccinate lyase: Thewi_1322.
* dZMP => dZDP. dZMP + ATP <=> dZDP + ADP (R12852, EC 2.7.4.8). Catalysed by guanylate kinase: Thewi_1464.
* dZDP => dZTP. dZDP + ATP <=> dZTP + ADP (R12853, EC 2.7.4.6). Catalysed by nucleoside-diphosphate kinase: Thewi_0868.
* Deoxyguanosine <=> Guanine. Deoxyguanosine + Orthophosphate <=> Guanine + 2-Deoxy-D-ribose 1-phosphate (R01969, EC 2.4.2.1). Catalysed by purine-nucleoside phosphorylase: Thewi_1678.
* dGTP => Deoxyguanosine. dGTP + H2O <=> Deoxyguanosine + Triphosphate (R01856, EC 3.1.5.1). Catalysed by dGTPase: Thewi_1683.
* GTP => Guanosine 3'-diphosphate 5'-triphosphate. ATP + GTP <=> AMP + Guanosine 3'-diphosphate 5'-triphosphate (R00429, EC 2.7.6.5). Catalysed by GTP diphosphokinase / guanosine-3',5'-bis(diphosphate) 3'-diphosphatase: Thewi_1171.
* Guanosine 3'-diphosphate 5'-triphosphate <=> Guanosine 3',5'-bis(diphosphate). Guanosine 3'-diphosphate 5'-triphosphate + H2O <=> Guanosine 3',5'-bis(diphosphate) + Orthophosphate (R03409, EC 3.6.1.11, 3.6.1.40). Catalysed by exopolyphosphatase / guanosine-5'-triphosphate,3'-diphosphate pyrophosphatase: Thewi_2450.
* Guanosine 3',5'-bis(diphosphate) <=> GDP. Guanosine 3',5'-bis(diphosphate) + H2O <=> GDP + Diphosphate (R00336, EC 3.1.7.2). Catalysed by GTP diphosphokinase / guanosine-3',5'-bis(diphosphate) 3'-diphosphatase: Thewi_1171.
* GTP => dGTP. GTP + Formate <=> dGTP + CO2 + H2O (R11633, EC 1.1.98.6). Catalysed by ribonucleoside-triphosphate reductase (formate): Thewi_1825.
* IDP <=> ITP. ATP + IDP <=> ADP + ITP (R00722, EC 2.7.4.6). Catalysed by nucleoside-diphosphate kinase: Thewi_0868.
* ITP => IMP. ITP + H2O <=> IMP + Diphosphate (R00720, EC 3.6.1.66). Catalysed by XTP/dITP diphosphohydrolase: Thewi_0706.
* ADP-ribose => D-Ribose 5-phosphate. ADP-ribose + H2O <=> AMP + D-Ribose 5-phosphate (R01054, EC 3.6.1.13, 3.6.1.-). Catalysed by ADP-ribose diphosphatase: Thewi_1260.
* alpha-D-Ribose 1-phosphate <=> D-Ribose 5-phosphate (R01057, EC 5.4.2.2, 5.4.2.7). Catalysed by phosphoglucomutase: Thewi_2676; phosphopentomutase: Thewi_0524; phosphomannomutase / phosphoglucomutase: Thewi_0859.
* XTP => Xanthosine 5'-phosphate. XTP + H2O <=> Xanthosine 5'-phosphate + Diphosphate (R02720, EC 3.6.1.66). Catalysed by XTP/dITP diphosphohydrolase: Thewi_0706.
* dIDP <=> dITP. ATP + dIDP <=> ADP + dITP (R03530, EC 2.7.4.6). Catalysed by nucleoside-diphosphate kinase: Thewi_0868.
* dITP => 2'-Deoxyinosine 5'-phosphate. dITP + H2O <=> 2'-Deoxyinosine 5'-phosphate + Diphosphate (R03531, EC 3.6.1.66). Catalysed by XTP/dITP diphosphohydrolase: Thewi_0706.
* 2',3'-Cyclic AMP => 3'-AMP. 2',3'-Cyclic AMP + H2O <=> 3'-AMP (R03537, EC 3.1.4.16). Catalysed by 2',3'-cyclic-nucleotide 2'-phosphodiesterase / 3'-nucleotidase / 5'-nucleotidase: Thewi_0397; 2',3'-cyclic-nucleotide 2'-phosphodiesterase: Thewi_1326.
* 3'-AMP => Adenosine. 3'-AMP + H2O <=> Adenosine + Orthophosphate (R01562, EC 3.1.3.6). Catalysed by 5'/3'-nucleotidase: Thewi_1293; 2',3'-cyclic-nucleotide 2'-phosphodiesterase / 3'-nucleotidase / 5'-nucleotidase: Thewi_0397.
* 2',3'-Cyclic GMP => Guanosine 3'-phosphate. 2',3'-Cyclic GMP + H2O <=> Guanosine 3'-phosphate (R05135, EC 3.1.4.16). Catalysed by 2',3'-cyclic-nucleotide 2'-phosphodiesterase / 3'-nucleotidase / 5'-nucleotidase: Thewi_0397; 2',3'-cyclic-nucleotide 2'-phosphodiesterase: Thewi_1326.
* Guanosine 3'-phosphate => Guanosine. Guanosine 3'-phosphate + H2O <=> Guanosine + Orthophosphate (R02148, EC 3.1.3.6). Catalysed by 5'/3'-nucleotidase: Thewi_1293; 2',3'-cyclic-nucleotide 2'-phosphodiesterase / 3'-nucleotidase / 5'-nucleotidase: Thewi_0397.

Modules complete in this genome
* Adenine ribonucleotide biosynthesis, IMP => ADP,ATP (M00049)
* Guanine ribonucleotide biosynthesis, IMP => GDP,GTP (M00050)
* PRPP biosynthesis, ribose-5P => PRPP (M00005)
